A KEGG organism pathway
Organism: Staphylococcus saccharolyticus (Prokaryotes > Bacteria > Bacilli > Staphylococcus)
Derived from the reference map by orthology, which does not show that the pathway is active here.

Genes
* I6I31_00455: D-alanine--D-alanine ligase [K01921; EC 6.3.2.4]
* alr (I6I31_00420): alanine racemase [K01775; EC 5.1.1.1]
* I6I31_09070: alanine racemase [K01775; EC 5.1.1.1]
* I6I31_00450: UDP-N-acetylmuramoyl-tripeptide--D-alanyl-D-alanine ligase [K01929; EC 6.3.2.10]
* I6I31_08020: phospho-N-acetylmuramoyl-pentapeptide-transferase [K01000; EC 2.7.8.13]
* I6I31_09220: undecaprenyldiphospho-muramoylpentapeptide beta-N-acetylglucosaminyltransferase [K02563; EC 2.4.1.227]

Name of this pathway: Vancomycin resistance - Staphylococcus saccharolyticus
KEGG pathway ssac01502
Class: Human Diseases > Drug resistance: antimicrobial
